CMP-3-deoxy-D-manno-octulosonate biosynthesis in Paraburkholderia susongensis

Class: Nucleotide-sugar biosynthesis. Proteins placed by automatic annotation (unreviewed entries).

Sub-pathway: CMP-3-deoxy-D-manno-octulosonate from 3-deoxy-D-manno-octulosonate and CTP
Step 1 of 1: 3-deoxy-manno-octulosonate cytidylyltransferase (EC 2.7.7.38). Genes: kdsB (SAMN06265784_11882, A0A1X7M596)
  3-deoxy-alpha-D-manno-oct-2-ulosonate + CTP = CMP-3-deoxy-beta-D-manno-octulosonate + diphosphate [RHEA:23448]
